KBase model GCF_000015265.1: genome-scale metabolic model of Nocardioides sp. JS614

The model has 1218 reactions, 1138 metabolites and 1067 genes. Metabolites by compartment: cytosol 1053, extracellular space 85.
The model file names no subsystems; reactions are grouped by the subsystem or pathway that their identifiers have in BiGG, VMH, KEGG or MetaCyc, so a group may be only a fragment of its pathway.

Subsystems (reactions, genes):
- Reactions with no subsystem: 217, 259
- Exchange and demand reactions: 88, 0
- Glycerophospholipid metabolism: 73, 19
- Purine metabolism: 60, 56
- Transport: 52, 55
- Pyrimidine metabolism: 41, 35
- Porphyrin and chlorophyll metabolism: 35, 31
- Transport, Inner Membrane: 31, 88
- Fatty acid biosynthesis: 29, 43
- Arginine and proline metabolism: 27, 44
- Valine, leucine and isoleucine degradation: 26, 60
- Glycine, serine and threonine metabolism: 26, 39
- Cysteine and methionine metabolism: 20, 20
- Glycolysis / Gluconeogenesis: 19, 43
- Phenylalanine, tyrosine and tryptophan biosynthesis: 19, 17
- Fatty acid elongation: 17, 33
- Ubiquinone and other terpenoid-quinone biosynthesis: 16, 10
- Histidine metabolism: 16, 27
- Alanine, aspartate and glutamate metabolism: 16, 26
- Lipopolysaccharide biosynthesis: 16, 0
- Pentose phosphate pathway: 15, 19
- Nicotinate and nicotinamide metabolism: 14, 15
- Folate biosynthesis: 13, 10
- Terpenoid backbone biosynthesis: 12, 7
- Citrate cycle (TCA cycle): 11, 10
- Pantothenate and CoA biosynthesis: 11, 11
- Oxidative Phosphorylation: 10, 32
- Glyoxylate and dicarboxylate metabolism: 10, 27
- Valine, leucine and isoleucine biosynthesis: 10, 9
- Amino sugar and nucleotide sugar metabolism: 10, 16
- Lipopolysaccharide Biosynthesis / Recycling: 10, 0
- Inorganic Ion Transport and Metabolism: 9, 25
- Starch and sucrose metabolism: 9, 9
- Pentose and glucuronate interconversions: 9, 10
- Riboflavin metabolism: 9, 9
- Vitamin B6 metabolism: 9, 10
- One carbon pool by folate: 8, 10
- Lysine biosynthesis: 8, 4
- Pyruvate metabolism: 8, 10
- Peptidoglycan biosynthesis: 7, 5
- Phenylalanine metabolism: 7, 17
- Fructose and mannose metabolism: 6, 12
- Lysine degradation: 6, 29
- beta-Alanine metabolism: 6, 34
- Propanoate metabolism: 6, 5
- Thiamine metabolism: 6, 5
- Cofactor and Prosthetic Group Biosynthesis: 5, 13
- Benzoate degradation: 5, 11
- Alternate Carbon Metabolism: 5, 3
- Tryptophan metabolism: 5, 6
- Fatty Acid Degradation: 5, 36
- Streptomycin biosynthesis: 5, 2
- Methane metabolism: 4, 7
- Galactose metabolism: 4, 9
- Glycerolipid metabolism: 4, 19
- Glutathione metabolism: 3, 10
- Ascorbate and aldarate metabolism: 3, 2
- Nitrogen metabolism: 3, 8
- Inositol phosphate metabolism: 3, 3
- Carbon fixation in photosynthetic organisms: 3, 6
- D-Glutamine and D-glutamate metabolism: 3, 3
- Synthesis and degradation of ketone bodies: 3, 4
- Cysteine Metabolism: 2, 4
- Taurine and hypotaurine metabolism: 2, 2
- Transport, Vacuolar: 2, 1
- catechol degradation to beta-ketoadipate: 2, 2
- Sulfur metabolism: 2, 4
- Transport, Outer Membrane Porin: 2, 2
- superpathway of chorismate metabolism: 2, 3
- Citric Acid Cycle: 2, 11
- Biotin metabolism: 2, 2
- adenosylcobalamin biosynthesis II (aerobic): 2, 2
- D-Alanine metabolism: 2, 2
- aerobic respiration I (cytochrome c): 2, 13
- long-chain fatty acid activation: 2, 21
- Lipid A-core biosynthesis (E. coli K-12): 2, 0
- Biosynthesis of siderophore group nonribosomal peptides: 1, 2
- (aminomethyl)phosphonate degradation: 1, 1
- Tyrosine metabolism: 1, 1
- Methionine Metabolism: 1, 1
- Purine and Pyrimidine Biosynthesis: 1, 1
- Cyanoamino acid metabolism: 1, 1
- Vitamin B12 metabolism: 1, 2
- Butirosin and neomycin biosynthesis: 1, 1
- Teichoic acid biosynthesis: 1, 1
- Peptidoglycan Metabolism: 1, 2
- Aminobenzoate degradation: 1, 1
- Lipoic acid metabolism: 1, 1
- L-idonate degradation: 1, 1
- Polyketide sugar unit biosynthesis: 1, 1
- Oxidoreduction of electron transfer metabolites: 1, 13
- Alanine and Aspartate Metabolism: 1, 1
- heterolactic fermentation: 1, 1
- ATP biosynthesis: 1, 6
- Butanoate metabolism: 1, 21
- acetoin degradation: 1, 2
- ophiobolin F biosynthesis: 1, 1
- enterobacterial common antigen biosynthesis: 1, 1
- Quinone Biosynthesis: 1, 1
- Methionine and cysteine metabolism: 1, 1
- L-valine degradation I: 1, 2
- Valine, leucine, and isoleucine metabolism: 1, 8
- Central Metabolism: 1, 2
- Carbon fixation pathways in prokaryotes: 1, 11
- superpathway of cytosolic glycolysis (plants), pyruvate dehydrogenase and TCA cycle: 1, 1
- Channel-type facilitator: 1, 2
- Styrene degradation: 1, 1
- trehalose biosynthesis I: 1, 1
- Nucleotide Metabolism: 1, 2
- superpathway of histidine, purine, and pyrimidine biosynthesis: 1, 1
- Respiration: 1, 1
- Alternate Carbon: 1, 1
- pentose phosphate pathway (oxidative branch) I: 1, 1
- Fatty acid activation: 1, 21
- L-lysine biosynthesis I: 1, 0
- Fatty acid synthesis: 1, 0
- D-arabinose degradation II: 1, 0
- Lipids: 1, 0
- Threonine and Lysine Metabolism: 1, 0
- Transport, extracellular: 1, 0

Biomass reaction GramNegativeBiomass auto biomass: 35.5403 H2O + 40.1102 ATP + 0.00309647 NAD + 0.00309647 NADP + 0.00309647 CoA + 0.00309647 FAD + 0.00309647 Pyridoxal phosphate + 0.00309647 S-Adenosyl-L-methionine + 0.219088 L-Glutamate + 0.00309647 Heme + 0.00309647 Mn2+ + 0.50987 Glycine + 0.00309647 Zn2+ + 0.427934 L-Alanine + 0.135407 GTP + 0.285438 L-Lysine + 0.200831 L-Aspartate + 0.00309647 GSH + 0.00309647 Sulfate + 0.246697 L-Arginine + 0.0841036 CTP + 0.219088 L-Glutamine + 0.179456 L-Serine + 0.00309647 TPP + 0.00309647 Cu2+ + 0.127801 L-Methionine + 0.0908319 UTP + 0.00309647 Ca2+ + 0.0472019 L-Tryptophan + 0.154519 L-Phenylalanine + 0.120677 L-Tyrosine + 0.0761465 L-Cysteine + 0.00309647 Tetrahydrofolate + 0.00309647 Cl- + 0.375389 L-Leucine + 0.0091618 dATP + 0.00309647 Putrescine + 0.0792636 L-Histidine + 0.184355 L-Proline + 0.200831 L-Asparagine + 0.00309647 Co2+ + 0.352233 L-Valine + 0.211073 L-Threonine + 0.00309647 Calomide + 0.00309647 10-Formyltetrahydrofolate + 0.00309647 K+ + 0.00309647 Riboflavin + 0.0228725 dGTP + 0.00309647 Mg + 0.00309647 Spermidine + 0.241799 L-Isoleucine + 0.00309647 5-Methyltetrahydrofolate + 0.0228725 dCTP + 0.0091618 TTP + 0.00309647 Siroheme + 0.0250106 Bactoprenyl diphosphate + 0.00309647 Fe2+ + 0.00309647 fe3 + 0.00309647 ACP + 0.00309647 2-Demethylmenaquinone 8 + 0.0250106 core oligosaccharide lipid A + 0.00309647 Menaquinone 8 + 0.010648 phosphatidylethanolamine dioctadecanoyl + 0.010648 Phosphatidylglycerol dioctadecanoyl + 0.00309647 Ubiquinone-8 + 0.0250106 Peptidoglycan polymer (n subunits) + 0.010648 Diisoheptadecanoylphosphatidylethanolamine + 0.010648 Dianteisoheptadecanoylphosphatidylethanolamine + 0.010648 Diisoheptadecanoylphosphatidylglycerol + 0.010648 Dianteisoheptadecanoylphosphatidylglycerol + 0.010648 Stearoylcardiolipin (B. subtilis) + 0.010648 Isoheptadecanoylcardiolipin (B. subtilis) + 0.010648 Anteisoheptadecanoylcardiolipin (B. subtilis) + Protein biosynthesis + DNA replication + RNA transcription => 40 ADP + 39.9969 Phosphate + 0.484587 PPi + 40 H+ + 0.00309647 Dimethylbenzimidazole + 0.00309647 Cobinamide + Biomass + 0.00309647 apo-ACP + 0.0250106 Peptidoglycan polymer (n-1 subunits)